C5-Branched dibasic acid metabolism - Paenibacillus aurantius
KEGG pathway paun00660
Organism: Paenibacillus aurantius (Prokaryotes > Bacteria > Bacilli > Paenibacillus)
Projected from a reference pathway through KEGG orthologs, so not all of it need apply to this organism.
Class: Metabolism > Carbohydrate metabolism

Isoleucine biosynthesis, pyruvate => 2-oxobutanoate (module M00535, partly present)
Step 1: Pyruvate => (R)-2-Methylmalate. Reaction R07399. No gene is listed for this step.
Step 2: (R)-2-Methylmalate <=> 2-Methylmaleate. (R)-2-Methylmalate <=> 2-Methylmaleate + H2O (R03896, EC 4.2.1.35). Catalysed by 3-isopropylmalate/(R)-2-methylmalate dehydratase large subunit: leuC (MJA45_16425); 3-isopropylmalate/(R)-2-methylmalate dehydratase small subunit: leuD (MJA45_16420).
Step 3: 2-Methylmaleate <=> D-erythro-3-Methylmalate. 2-Methylmaleate + H2O <=> D-erythro-3-Methylmalate (R03898, EC 4.2.1.35). Catalysed by 3-isopropylmalate/(R)-2-methylmalate dehydratase large subunit: leuC; 3-isopropylmalate/(R)-2-methylmalate dehydratase small subunit: leuD.
Step 4: D-erythro-3-Methylmalate <=> 2-Oxobutanoate. 2-Oxobutanoate + CO2 + NADH + H+ <=> D-erythro-3-Methylmalate + NAD+ (R00994, EC 1.1.1.85). Catalysed by 3-isopropylmalate dehydrogenase: leuB (MJA45_22120).

Further reactions
* Pyruvate => (S)-2-Acetolactate. (S)-2-Acetolactate + CO2 <=> 2 Pyruvate (R00226, EC 2.2.1.6). Catalysed by acetolactate synthase I/II/III large subunit: MJA45_22165, ilvB (MJA45_22390); acetolactate synthase I/III small subunit: ilvN (MJA45_22385).
* Itaconate <=> Itaconyl-CoA. ATP + Itaconate + CoA <=> ADP + Orthophosphate + Itaconyl-CoA (R02404, EC 6.2.1.5). Catalysed by succinyl-CoA synthetase alpha subunit: sucD (MJA45_12090); succinyl-CoA synthetase beta subunit: sucC (MJA45_12085).
